Pathway: Selenocompound metabolism - Peribacillus psychrosaccharolyticus
KEGG pathway ppsr00450
Organism: Peribacillus psychrosaccharolyticus (Prokaryotes > Bacteria > Bacilli > Peribacillus)
Derived from the reference map by orthology, which does not show that the pathway is active here.
Class: Metabolism > Metabolism of other amino acids

Reactions
L-Selenocysteine => L-Alanine + Hydrogen selenide. L-Selenocysteine + Reduced acceptor <=> Hydrogen selenide + L-Alanine + Acceptor (R03599, EC 4.4.1.16). Catalysed by cysteine desulfurase / selenocysteine lyase: I6J18_16885.
Hydrogen selenide => Selenophosphoric acid. ATP + Hydrogen selenide + H2O <=> AMP + Selenophosphoric acid + Orthophosphate (R03595, EC 2.7.9.3). Catalysed by selenide, water dikinase: selD (I6J18_08315).
L-Selenocystathionine => Selenohomocysteine. L-Selenocystathionine + H2O <=> Selenohomocysteine + Ammonia + Pyruvate (R04941, EC 4.4.1.13). Catalysed by cysteine-S-conjugate beta-lyase: metC (I6J18_10175); cysteine-S-conjugate beta-lyase: I6J18_17180.
Selenohomocysteine => L-Selenomethionine. Selenohomocysteine + 5-Methyltetrahydropteroyltri-L-glutamate <=> L-Selenomethionine + Tetrahydropteroyltri-L-glutamate (R09365, EC 2.1.1.13, 2.1.1.14). Catalysed by 5-methyltetrahydrofolate--homocysteine methyltransferase: metH (I6J18_22600); 5-methyltetrahydropteroyltriglutamate--homocysteine methyltransferase: metE (I6J18_10810); methionine synthase / methylenetetrahydrofolate reductase (NADH): I6J18_22595.
L-Selenomethionine => Methaneselenol. L-Selenomethionine + H2O <=> Methaneselenol + Ammonia + 2-Oxobutanoate (R04770, EC 4.4.1.11). Catalysed by methionine-gamma-lyase: megL (I6J18_11480).
L-Selenomethionine => Selenomethionyl-tRNA(Met). ATP + L-Selenomethionine + tRNA(Met) <=> AMP + Diphosphate + Selenomethionyl-tRNA(Met) (R04773, EC 6.1.1.10). Catalysed by methionyl-tRNA synthetase: I6J18_04760, metG (I6J18_14250).
Selenite => Hydrogen selenide. Hydrogen selenide + 3 NADP+ + 3 H2O <=> Selenite + 3 NADPH + 5 H+ (R03596, EC 1.8.1.9). Catalysed by thioredoxin reductase (NADPH): I6J18_04600, trxB (I6J18_16410), I6J18_23025.
Methylselenic acid => Methaneselenol. 2 NADPH + 2 H+ + Methylselenic acid <=> 2 NADP+ + 2 H2O + Methaneselenol (R09372, EC 1.8.1.9). Catalysed by thioredoxin reductase (NADPH): I6J18_04600, trxB, I6J18_23025.
